MapMan bin: protein > synthesis > ribosomal protein > eukaryotic > 60S subunit > L23A;protein > synthesis
Species: Chlamydomonas reinhardtii
Database: MapMan bin assignment (MapMan 3, JGI v5.5)
Parent bin: protein > synthesis > ribosomal protein > eukaryotic > 60S subunit > L23A;protein
Child terms with annotated genes: protein > synthesis > ribosomal protein > eukaryotic > 60S subunit > L23A;protein > synthesis > ribosomal protein (1)

protein > synthesis > ribosomal protein > eukaryotic > 60S subunit > L23A;protein > synthesis > ribosomal protein (1):
- CHLRE_06g282500v5 (ribosomal protein L23a)
